Organism: Pandoraea communis. Proteins placed by automatic annotation (unreviewed entries).

Member: enoyl-[acyl-carrier-protein] reductase (NADH) (EC 1.3.1.9); trans-2-enoyl-CoA reductase (NAD(+)) (EC 1.3.1.44). Genes: fabV (PCO31111_03284, A0A5E4WFX4)
  a 2,3-saturated acyl-[ACP] + NAD(+) = a (2E)-enoyl-[ACP] + NADH + H(+) [RHEA:10240]
  a 2,3-saturated acyl-CoA + NAD(+) = a (2E)-enoyl-CoA + NADH + H(+) [RHEA:18177]
Member: beta-ketoacyl-[acyl-carrier-protein] synthase III (EC 2.3.1.180). Genes: fabH (PCO31111_04324, A0A5E4Y5H4)
  malonyl-[ACP] + acetyl-CoA + H(+) = 3-oxobutanoyl-[ACP] + CO2 + CoA [RHEA:12080]
Member: 3-oxoacyl-[acyl-carrier-protein] reductase (EC 1.1.1.100). Genes: fabG_5 (PCO31111_04322, A0A5E4Y666)
  a (3R)-hydroxyacyl-[ACP] + NADP(+) = a 3-oxoacyl-[ACP] + NADPH + H(+) [RHEA:17397]
Member: beta-ketoacyl-[acyl-carrier-protein] synthase I (EC 2.3.1.41); beta-ketoacyl-[acyl-carrier-protein] synthase II (EC 2.3.1.179). Genes: fabF_2 (PCO31111_04320, A0A5E4Y5J0)
  a fatty acyl-[ACP] + malonyl-[ACP] + H(+) = a 3-oxoacyl-[ACP] + holo-[ACP] + CO2 [RHEA:22836]
  (9Z)-hexadecenoyl-[ACP] + malonyl-[ACP] + H(+) = 3-oxo-(11Z)-octadecenoyl-[ACP] + holo-[ACP] + CO2 [RHEA:55040]
Other members. Genes: acpP_2 (PCO31111_02875, A0A5E4VSR2), PCO31111_03117 (A0A5E4W994), acpP (PCO31111_04321, A0A5E4WGA6)

Pathway: fatty acid biosynthesis (lipid metabolism) in Pandoraea communis.
